alpha-Linolenic acid metabolism - Malassezia vespertilionis
KEGG pathway mves00592
Organism: Malassezia vespertilionis (Eukaryotes > Fungi > Basidiomycetes > Malasseziomycetes)
Genes are placed on KEGG's reference pathway by orthology. The organism may not use every step.
Only part of this genome's gene assignments is listed here.
Class: Metabolism > Lipid metabolism

## Reactions
* OPC8-CoA => trans-2-Enoyl-OPC8-CoA. OPC8-CoA + FAD <=> trans-2-Enoyl-OPC8-CoA + FADH2 (R07888, EC 1.3.3.6). Catalysed by acyl-CoA oxidase: POX1 (80900718).
* 3-Oxo-OPC8-CoA => OPC6-CoA. OPC6-CoA + Acetyl-CoA <=> CoA + 3-Oxo-OPC8-CoA (R07891, EC 2.3.1.16). Catalysed by acetyl-CoA acyltransferase 1: MVES1_002311 (80901818).
* OPC6-CoA => trans-2-Enoyl-OPC6-CoA. OPC6-CoA + FAD <=> trans-2-Enoyl-OPC6-CoA + FADH2 (R07892, EC 1.3.3.6). Catalysed by acyl-CoA oxidase: POX1.
* 3-Oxo-OPC6-CoA => OPC4-CoA. OPC4-CoA + Acetyl-CoA <=> CoA + 3-Oxo-OPC6-CoA (R07895, EC 2.3.1.16). Catalysed by acetyl-CoA acyltransferase 1: MVES1_002311.
* OPC4-CoA => trans-2-Enoyl-OPC4-CoA. OPC4-CoA + FAD <=> trans-2-Enoyl-OPC4-CoA + FADH2 (R07896, EC 1.3.3.6). Catalysed by acyl-CoA oxidase: POX1.
* 3-Oxo-OPC4-CoA => (+)-7-Isojasmonic acid CoA. (+)-7-Isojasmonic acid CoA + Acetyl-CoA <=> CoA + 3-Oxo-OPC4-CoA (R07899, EC 2.3.1.16). Catalysed by acetyl-CoA acyltransferase 1: MVES1_002311.
* Phosphatidylcholine => (9Z,12Z,15Z)-Octadecatrienoic acid. Phosphatidylcholine + H2O <=> 1-Acyl-sn-glycero-3-phosphocholine + (9Z,12Z,15Z)-Octadecatrienoic acid (R07859, EC 3.1.1.4). Catalysed by cytosolic phospholipase A2: MVES1_002535 (80902042).
